# Terpenoid backbone biosynthesis - Pseudoclavibacter triregionum
KEGG pathway psev00900
Organism: Pseudoclavibacter triregionum (Prokaryotes > Bacteria > Actinomycetota > Pseudoclavibacter)
Genes are placed on KEGG's reference pathway by orthology. The organism may not use every step.
Class: Metabolism > Metabolism of terpenoids and polyketides

## C5 isoprenoid biosynthesis, non-mevalonate pathway (module M00096, partly present)
1) D-Glyceraldehyde 3-phosphate + Pyruvate <=> 1-Deoxy-D-xylulose 5-phosphate. Pyruvate + D-Glyceraldehyde 3-phosphate <=> 1-Deoxy-D-xylulose 5-phosphate + CO2 (R05636, EC 2.2.1.7). Catalysed by 1-deoxy-D-xylulose-5-phosphate synthase: dxs (USB125703_01737).
2) 1-Deoxy-D-xylulose 5-phosphate => 2-C-Methyl-D-erythritol 4-phosphate. 2-C-Methyl-D-erythritol 4-phosphate + NADP+ <=> 1-Deoxy-D-xylulose 5-phosphate + NADPH + H+ (R05688, EC 1.1.1.267). Catalysed by 1-deoxy-D-xylulose-5-phosphate reductoisomerase: dxr (USB125703_01592).
3) 2-C-Methyl-D-erythritol 4-phosphate => 4-(Cytidine 5'-diphospho)-2-C-methyl-D-erythritol. 2-C-Methyl-D-erythritol 4-phosphate + CTP <=> 4-(Cytidine 5'-diphospho)-2-C-methyl-D-erythritol + Diphosphate (R05633, EC 2.7.7.60). Catalysed by 2-C-methyl-D-erythritol 4-phosphate cytidylyltransferase / 2-C-methyl-D-erythritol 2,4-cyclodiphosphate synthase: ispF (USB125703_00294).
4) 4-(Cytidine 5'-diphospho)-2-C-methyl-D-erythritol => 2-Phospho-4-(cytidine 5'-diphospho)-2-C-methyl-D-erythritol. 4-(Cytidine 5'-diphospho)-2-C-methyl-D-erythritol + ATP <=> 2-Phospho-4-(cytidine 5'-diphospho)-2-C-methyl-D-erythritol + ADP (R05634, EC 2.7.1.148). Catalysed by 4-diphosphocytidyl-2-C-methyl-D-erythritol kinase: ispE (USB125703_01277).
5) 2-Phospho-4-(cytidine 5'-diphospho)-2-C-methyl-D-erythritol => 2-C-Methyl-D-erythritol 2,4-cyclodiphosphate. 2-Phospho-4-(cytidine 5'-diphospho)-2-C-methyl-D-erythritol <=> 2-C-Methyl-D-erythritol 2,4-cyclodiphosphate + CMP (R05637, EC 4.6.1.12). Catalysed by 2-C-methyl-D-erythritol 4-phosphate cytidylyltransferase / 2-C-methyl-D-erythritol 2,4-cyclodiphosphate synthase: ispF.
6) 2-C-Methyl-D-erythritol 2,4-cyclodiphosphate => 1-Hydroxy-2-methyl-2-butenyl 4-diphosphate. 2-C-Methyl-D-erythritol 2,4-cyclodiphosphate + 2 Reduced ferredoxin <=> 1-Hydroxy-2-methyl-2-butenyl 4-diphosphate + H2O + 2 Oxidized ferredoxin (R08689, EC 1.17.7.1). Catalysed by (E)-4-hydroxy-3-methylbut-2-enyl-diphosphate synthase: ispG (USB125703_01594). Alternatively: 1-Hydroxy-2-methyl-2-butenyl 4-diphosphate + H2O + Oxidized flavodoxin <=> 2-C-Methyl-D-erythritol 2,4-cyclodiphosphate + Reduced flavodoxin (R10859, EC 1.17.7.3). Catalysed by (E)-4-hydroxy-3-methylbut-2-enyl-diphosphate synthase: ispG.
7) 1-Hydroxy-2-methyl-2-butenyl 4-diphosphate => Isopentenyl diphosphate. 1-Hydroxy-2-methyl-2-butenyl 4-diphosphate + 2 Reduced ferredoxin + 2 H+ <=> Isopentenyl diphosphate + 2 Oxidized ferredoxin + H2O (R05884, EC 1.17.7.4). Catalysed by 4-hydroxy-3-methylbut-2-en-1-yl diphosphate reductase: ispH2 (USB125703_01332).
8) Isopentenyl diphosphate <=> Dimethylallyl diphosphate. Reaction R01123. No gene is listed for this step.

## C10-C20 isoprenoid biosynthesis, bacteria (module M00364, partly present)
1) Dimethylallyl diphosphate + Isopentenyl diphosphate => Geranyl diphosphate. Dimethylallyl diphosphate + Isopentenyl diphosphate <=> Diphosphate + Geranyl diphosphate (R01658, EC 2.5.1.1). Catalysed by geranylgeranyl diphosphate synthase, type I: hexs-b (USB125703_02016).
2) Geranyl diphosphate + Isopentenyl diphosphate => trans,trans-Farnesyl diphosphate. Geranyl diphosphate + Isopentenyl diphosphate <=> Diphosphate + trans,trans-Farnesyl diphosphate (R02003, EC 2.5.1.10). Catalysed by geranylgeranyl diphosphate synthase, type I: hexs-b.
3) trans,trans-Farnesyl diphosphate + Isopentenyl diphosphate => Geranylgeranyl diphosphate. trans,trans-Farnesyl diphosphate + Isopentenyl diphosphate <=> Diphosphate + Geranylgeranyl diphosphate (R02061, EC 2.5.1.29). Catalysed by geranylgeranyl diphosphate synthase, type I: hexs-b.

## Further reactions
Geranyl diphosphate + Isopentenyl diphosphate => 2-cis,6-trans-Farnesyl diphosphate. Geranyl diphosphate + Isopentenyl diphosphate <=> 2-cis,6-trans-Farnesyl diphosphate + Diphosphate (R08528, EC 2.5.1.68). Catalysed by short-chain Z-isoprenyl diphosphate synthase: USB125703_01324.
1-Hydroxy-2-methyl-2-butenyl 4-diphosphate => Dimethylallyl diphosphate. Dimethylallyl diphosphate + 2 Oxidized ferredoxin + H2O <=> 1-Hydroxy-2-methyl-2-butenyl 4-diphosphate + 2 Reduced ferredoxin + 2 H+ (R08210, EC 1.17.7.4). Catalysed by 4-hydroxy-3-methylbut-2-en-1-yl diphosphate reductase: ispH2.
trans,trans-Farnesyl diphosphate => di-trans,poly-cis-Undecaprenyl diphosphate. trans,trans-Farnesyl diphosphate + 8 Isopentenyl diphosphate <=> di-trans,poly-cis-Undecaprenyl diphosphate + 8 Diphosphate (R06447, EC 2.5.1.31). Catalysed by undecaprenyl diphosphate synthase: USB125703_01648.
